Solute transport > carrier-mediated transport > DMT superfamily > organic cation transporter (PUP)
Brachypodium distachyon, MapMan bin assignment (PLAZA 5.0)

Identifier: 24.2.1.6
Parent bin: Solute transport > carrier-mediated transport > DMT superfamily

Genes assigned to this bin (13):
- LOC100845750 (purine permease 3)
- LOC100837978 (probable purine permease 4)
- LOC100831942 (probable purine permease 4)
- LOC100840203 (probable purine permease 4)
- LOC100837887 (purine permease 3)
- LOC100823306 (purine permease 3)
- LOC100826946 (probable purine permease 11)
- LOC100835664 (probable purine permease 5)
- Bradi5g19711
- LOC100846066 (purine permease 3)
- LOC100827250 (probable purine permease 11)
- LOC100830057 (purine permease 3)
- LOC100829099 (probable purine permease 11)
